Vesicle trafficking > post-Golgi trafficking > target membrane fusion > regulation > regulatory protein (alpha-SNAP/SEC17)
Utricularia gibba, MapMan bin assignment (PLAZA 5.0)

Identifier: 22.3.5.2.5
Parent bin: Vesicle trafficking > post-Golgi trafficking > target membrane fusion > regulation

Genes assigned to this bin (2):
- unitig_0.g255
- unitig_60.g25666
